One subsystem of EMBL GEMs Thermithiobacillus tepidarius DSM 3134, a genome-scale metabolic model of Thermithiobacillus tepidarius DSM 3134: 3 reactions and 2 genes.
The model file names no subsystems; reactions are grouped by the subsystem or pathway that their identifiers have in BiGG, VMH, KEGG or MetaCyc, so a group may be only a fragment of its pathway.

1. DCTP deaminase, EC 3.5.4.13
   CTP + H+ + H2O -> Ammonium + UTP  (cytosol)
   Genes: WP_028988818.1

2. ITP:cytidine 5'-phosphotransferase, EC 2.7.1.48
   Cytidine + ITP -> CMP + H+ + IDP  (cytosol)

3. Thymidylate synthase (FAD dependent), EC 2.1.1.148
   DUMP + H+ + 5,10-Methylenetetrahydrofolate + NADPH -> DTMP + NADP+ + 5,6,7,8-Tetrahydrofolate  (cytosol)
   Genes: WP_028988952.1

Subsystem: Pyrimidine metabolism